Pathway: Vitamin B6 metabolism - Azospirillum lipoferum
KEGG pathway ali00750
Organism: Azospirillum lipoferum (Prokaryotes > Bacteria > Alphaproteobacteria > Azospirillum)
Projected from a reference pathway through KEGG orthologs, so not all of it need apply to this organism.
Class: Metabolism > Metabolism of cofactors and vitamins

## Pyridoxal phosphate biosynthesis, erythrose-4P => pyridoxal-P (module M00124, partly present)
1. D-Erythrose 4-phosphate <=> 4-Phospho-D-erythronate. Reaction R01825. No gene is listed for this step.
2. 4-Phospho-D-erythronate <=> 2-Oxo-3-hydroxy-4-phosphobutanoate. Reaction R04210. No gene is listed for this step.
3. 2-Oxo-3-hydroxy-4-phosphobutanoate <=> O-Phospho-4-hydroxy-L-threonine. O-Phospho-4-hydroxy-L-threonine + 2-Oxoglutarate <=> 2-Oxo-3-hydroxy-4-phosphobutanoate + L-Glutamate (R05085, EC 2.6.1.52). Catalysed by phosphoserine aminotransferase: serC (AZOLI_p30197).
4. O-Phospho-4-hydroxy-L-threonine => 2-Amino-3-oxo-4-phosphonooxybutyrate. O-Phospho-4-hydroxy-L-threonine + NAD+ <=> 2-Amino-3-oxo-4-phosphonooxybutyrate + NADH + H+ (R05681, EC 1.1.1.262). Catalysed by 4-hydroxythreonine-4-phosphate dehydrogenase: pdxA (AZOLI_1511).
5. 2-Amino-3-oxo-4-phosphonooxybutyrate => 3-Amino-2-oxopropyl phosphate. 2-Amino-3-oxo-4-phosphonooxybutyrate <=> 3-Amino-2-oxopropyl phosphate + CO2 (R07406, EC 1.1.1.262). Catalysed by 4-hydroxythreonine-4-phosphate dehydrogenase: pdxA.
6. 3-Amino-2-oxopropyl phosphate => Pyridoxine phosphate. 3-Amino-2-oxopropyl phosphate + 1-Deoxy-D-xylulose 5-phosphate <=> Pyridoxine phosphate + Orthophosphate + 2 H2O (R05838, EC 2.6.99.2). Catalysed by pyridoxine 5-phosphate synthase: pdxJ (AZOLI_1507).
7. Pyridoxine phosphate => Pyridoxal phosphate. Pyridoxine phosphate + Oxygen <=> Hydrogen peroxide + Pyridoxal phosphate (R00278, EC 1.4.3.5). Catalysed by pyridoxamine 5'-phosphate oxidase: pdxH (AZOLI_0845).

## Further reactions
O-Phospho-4-hydroxy-L-threonine => 4-Hydroxy-L-threonine. O-Phospho-4-hydroxy-L-threonine + H2O <=> 4-Hydroxy-L-threonine + Orthophosphate (R05086, EC 4.2.3.1). Catalysed by threonine synthase: thrC (AZOLI_0796).
Pyridoxal => Pyridoxal phosphate. ATP + Pyridoxal <=> ADP + Pyridoxal phosphate (R00174, EC 2.7.1.35). Catalysed by pyridoxine kinase: pdxY (AZOLI_0705).
Pyridoxine <=> Pyridoxal. Pyridoxine + Oxygen <=> Pyridoxal + Hydrogen peroxide (R01711, EC 1.4.3.5). Catalysed by pyridoxamine 5'-phosphate oxidase: pdxH.
Pyridoxine => Pyridoxine phosphate. ATP + Pyridoxine <=> ADP + Pyridoxine phosphate (R01909, EC 2.7.1.35). Catalysed by pyridoxine kinase: pdxY.
Pyridoxamine phosphate => Pyridoxal phosphate. Pyridoxamine phosphate + H2O + Oxygen <=> Pyridoxal phosphate + Ammonia + Hydrogen peroxide (R00277, EC 1.4.3.5). Catalysed by pyridoxamine 5'-phosphate oxidase: pdxH.
Pyridoxamine <=> Pyridoxal. Pyridoxamine + H2O + Oxygen <=> Pyridoxal + Ammonia + Hydrogen peroxide (R01710, EC 1.4.3.5). Catalysed by pyridoxamine 5'-phosphate oxidase: pdxH.
Pyridoxamine => Pyridoxamine phosphate. ATP + Pyridoxamine <=> ADP + Pyridoxamine phosphate (R02493, EC 2.7.1.35). Catalysed by pyridoxine kinase: pdxY.
